Disease: NEURODEVELOPMENTAL DISORDER WITH HYPOTONIA, FEEDING DIFFICULTIES, FACIAL DYSMORPHISM, AND BRAIN ABNORMALITIES
Species: Mus musculus
Database: Rat Genome Database disease ontology annotations
Description: This disease is an autosomal recessive disorder characterized by poor overall growth apparent from infancy, global developmental delay with motor delay, and severely impaired intellectual development with poor or absent speech. Additional features include feeding difficulties, dysmorphic facies, variable congenital heart defects, and brain imaging abnormalities.
Identifier: DOID:9009113
Synonyms: NEDHFDB
Parent terms: is a Facies; is a Neurodevelopmental Disorders; is a Muscle Hypotonia; is a Nervous System Malformations
Evidence codes: ISO sequence orthology

Genes annotated directly (1):
- Wbp4 (WW domain binding protein 4): ISO from OMIM; ISO from ClinVar PMID:25741868
